Lipoprotein biosynthesis (signal peptide cleavage) in Liquorilactobacillus oeni DSM 19972

Class: Protein modification. Proteins placed by automatic annotation (unreviewed entries).

Other members. Genes: lspA (FD46_GL001735, A0A0R1MHK0)
